AGORA2 Moraxella canis CCUG 8415A 8415T1: Transport, periplasmatic
Organism: Moraxella canis CCUG 8415A 8415T1
170 reactions.
Reactions are grouped by the subsystem they have in other AGORA2 strains.

1. meso-2,6-Diaminoheptanedioate diffusion extracellular to periplasm (26DAP_Mtex)
   meso-2,6-Diaminoheptanedioate [extracellular] ⇌ meso-2,6-Diaminoheptanedioate [periplasm]

2. M-diaminopimelic acid ABC transport, periplasmatic (DAPabcpp)
   meso-2,6-Diaminoheptanedioate [periplasm] + ATP [cytoplasm] + H2O [cytoplasm] → meso-2,6-Diaminoheptanedioate [cytoplasm] + ADP [cytoplasm] + H+ [cytoplasm] + phosphate [cytoplasm]

3. 2-Hydroxyphenylacetate diffusion extracellular to periplasm (2HYOXPLACtex)
   2-Hydroxyphenylacetate [extracellular] ⇌ 2-Hydroxyphenylacetate [periplasm]

4. 2-Hydroxyphenylacetate transport in via proton symport reversible, periplasmatic (2HYOXPLACt2rpp)
   2-Hydroxyphenylacetate [periplasm] + H+ [periplasm] ⇌ 2-Hydroxyphenylacetate [cytoplasm] + H+ [cytoplasm]

5. acetoacetate diffusion extracellular to periplasm (ACACtex)
   Acetoacetate [extracellular] ⇌ Acetoacetate [periplasm]

6. Acetoacetate Transport via Proton Symport, periplasmatic (ACACt2pp)
   Acetoacetate [periplasm] + H+ [periplasm] ⇌ Acetoacetate [cytoplasm] + H+ [cytoplasm]

7. acetate diffusion extracellular to periplasm (ACtex)
   Acetate [extracellular] ⇌ Acetate [periplasm]

8. acetate transporter, periplasmatic (ACtrpp)
   Acetate [periplasm] ⇌ Acetate [cytoplasm]

9. 2-Oxoglutarate diffusion extracellular to periplasm (AKGtex)
   2-Oxoglutarate [extracellular] ⇌ 2-Oxoglutarate [periplasm]

10. 2-oxoglutarate reversible transport via symport, periplasmatic (AKGt2rpp)
   2-Oxoglutarate [periplasm] + H+ [periplasm] ⇌ 2-Oxoglutarate [cytoplasm] + H+ [cytoplasm]

11. L-alanyl-L-aspartate diffusion extracellular to periplasm (ALAASPtex)
   L-alanyl-L-aspartate [extracellular] ⇌ L-alanyl-L-aspartate [periplasm]

12. L-alanyl-L-aspartate transport via ABC system, periplasmatic (ALAASPabcpp)
   L-alanyl-L-aspartate [periplasm] + ATP [cytoplasm] + H2O [cytoplasm] → ADP [cytoplasm] + L-alanyl-L-aspartate [cytoplasm] + H+ [cytoplasm] + phosphate [cytoplasm]

13. L-alanyl-L-glutamine diffusion extracellular to periplasm (ALAGLNtex)
   L-alanyl-L-glutamine [extracellular] ⇌ L-alanyl-L-glutamine [periplasm]

14. L-alanyl-L-glutamine transport via ABC system, periplasmatic (ALAGLNabcpp)
   L-alanyl-L-glutamine [periplasm] + ATP [cytoplasm] + H2O [cytoplasm] → ADP [cytoplasm] + L-alanyl-L-glutamine [cytoplasm] + H+ [cytoplasm] + phosphate [cytoplasm]

15. L-alanyl-L-glutamate diffusion extracellular to periplasm (ALAGLUtex)
   L-alanyl-L-glutamate [extracellular] ⇌ L-alanyl-L-glutamate [periplasm]

16. L-alanyl-L-glutamate transport via ABC system, periplasmatic (ALAGLUabcpp)
   L-alanyl-L-glutamate [periplasm] + ATP [cytoplasm] + H2O [cytoplasm] → ADP [cytoplasm] + L-alanyl-L-glutamate [cytoplasm] + H+ [cytoplasm] + phosphate [cytoplasm]

17. L-alanylglycine diffusion extracellular to periplasm (ALAGLYtex)
   L-alanylglycine [extracellular] ⇌ L-alanylglycine [periplasm]

18. L-alanylglycine transport via ABC system, periplasmatic (ALAGLYabcpp)
   L-alanylglycine [periplasm] + ATP [cytoplasm] + H2O [cytoplasm] → ADP [cytoplasm] + L-alanylglycine [cytoplasm] + H+ [cytoplasm] + phosphate [cytoplasm]

19. L-alanyl-L-histidine diffusion extracellular to periplasm (ALAHIStex)
   L-alanyl-L-histidine [extracellular] ⇌ L-alanyl-L-histidine [periplasm]

20. L-alanyl-L-histidine transport via ABC system, periplasmatic (ALAHISabcpp)
   L-alanyl-L-histidine [periplasm] + ATP [cytoplasm] + H2O [cytoplasm] → ADP [cytoplasm] + L-alanyl-L-histidine [cytoplasm] + H+ [cytoplasm] + phosphate [cytoplasm]

21. L-alanyl-L-leucine diffusion extracellular to periplasm (ALALEUtex)
   L-alanyl-L-leucine [extracellular] ⇌ L-alanyl-L-leucine [periplasm]

22. L-alanyl-L-leucine transport via ABC system, periplasmatic (ALALEUabcpp)
   L-alanyl-L-leucine [periplasm] + ATP [cytoplasm] + H2O [cytoplasm] → ADP [cytoplasm] + L-alanyl-L-leucine [cytoplasm] + H+ [cytoplasm] + phosphate [cytoplasm]

23. L-alanyl-L-threonine diffusion extracellular to periplasm (ALATHRtex)
   L-alanyl-L-threonine [extracellular] ⇌ L-alanyl-L-threonine [periplasm]

24. L-alanyl-L-threonine transport via ABC system, periplasmatic (ALATHRabcpp)
   L-alanyl-L-threonine [periplasm] + ATP [cytoplasm] + H2O [cytoplasm] → ADP [cytoplasm] + L-alanyl-L-threonine [cytoplasm] + H+ [cytoplasm] + phosphate [cytoplasm]

25. L-alanine diffusion extracellular to periplasm (ALA_Ltex)
   L-alanine [extracellular] ⇌ L-alanine [periplasm]

26. Alanine-Sodium symporter, periplasmatic (ALAt4rpp)
   L-alanine [periplasm] + Sodium [periplasm] ⇌ L-alanine [cytoplasm] + Sodium [cytoplasm]

27. L-arginine diffusion extracellular to periplasm (ARG_Ltex)
   L-arginine [extracellular] ⇌ L-arginine [periplasm]

28. L-arginine transport via ABC system, periplasmatic (ARGabcpp), EC 3.6.3.21
   L-arginine [periplasm] + ATP [cytoplasm] + H2O [cytoplasm] → ADP [cytoplasm] + L-arginine [cytoplasm] + H+ [cytoplasm] + phosphate [cytoplasm]

29. Arsenobetaine diffusion extracellular to periplasm (ARSENBtex)
   Arsenobetaine [extracellular] ⇌ Arsenobetaine [periplasm]

30. arsenobetaine transport in via proton symport, periplasmatic (ARSENBt2pp)
   Arsenobetaine [periplasm] + H+ [periplasm] ⇌ Arsenobetaine [cytoplasm] + H+ [cytoplasm]

31. L-asparagine diffusion extracellular to periplasm (ASN_Ltex)
   L-asparagine [extracellular] ⇌ L-asparagine [periplasm]

32. L-asparagine reversible transport via proton symport, periplasmatic (ASNt2rpp)
   L-asparagine [periplasm] + H+ [periplasm] ⇌ L-asparagine [cytoplasm] + H+ [cytoplasm]

33. L-aspartate diffusion extracellular to periplasm (ASP_Ltex)
   L-aspartate [extracellular] ⇌ L-aspartate [periplasm]

34. L-aspartate transport via ABC system, periplasmatic (ASPabcpp), EC 3.6.3.21
   L-aspartate [periplasm] + ATP [cytoplasm] + H2O [cytoplasm] → ADP [cytoplasm] + L-aspartate [cytoplasm] + H+ [cytoplasm] + phosphate [cytoplasm]

35. butyrate diffusion extracellular to periplasm (BUTtex)
   Butyrate [extracellular] ⇌ Butyrate [periplasm]

36. Butyrate Transport via Proton Symport, Reversible, periplasmatic (BUTt2rpp)
   Butyrate [periplasm] + H+ [periplasm] ⇌ Butyrate [cytoplasm] + H+ [cytoplasm]

37. calcium(2+) diffusion extracellular to periplasm (CA2tex), EC 3.6.3.8
   calcium(2+) [extracellular] ⇌ calcium(2+) [periplasm]

38. Calcium transport via proton antiport, irreversible, periplasmatic (CAt4ipp)
   calcium(2+) [periplasm] + H+ [cytoplasm] → calcium(2+) [cytoplasm] + H+ [periplasm]

39. cadmium transport out via ABC system, periplasmatic (CD2abc1pp)
   ATP [cytoplasm] + Cadmium [cytoplasm] + H2O [cytoplasm] → ADP [cytoplasm] + Cadmium [periplasm] + H+ [cytoplasm] + phosphate [cytoplasm]

40. cadmium transport out via antiport, reversible, periplasmatic (CD2t6rpp)
   Cadmium [cytoplasm] + H+ [periplasm] + potassium [periplasm] ⇌ Cadmium [periplasm] + H+ [cytoplasm] + potassium [cytoplasm]

41. Cadmium diffusion extracellular to periplasm (CD2tex)
   Cadmium [extracellular] ⇌ Cadmium [periplasm]

42. potassium transport via uniport reversible (facilitated diffusion), periplasmatic (Kt1rpp)
   potassium [periplasm] ⇌ potassium [cytoplasm]

43. ZN2t4, periplasmatic (ZN2t4pp)
   H+ [periplasm] + potassium [periplasm] + Zinc [cytoplasm] ⇌ H+ [cytoplasm] + potassium [cytoplasm] + Zinc [periplasm]

44. Zinc diffusion extracellular to periplasm (ZN2tex)
   Zinc [extracellular] ⇌ Zinc [periplasm]

45. zinc transport via ABC system, periplasmatic (ZNabcpp), EC 3.6.3.5
   ATP [cytoplasm] + H2O [cytoplasm] + Zinc [periplasm] → ADP [cytoplasm] + H+ [cytoplasm] + phosphate [cytoplasm] + Zinc [cytoplasm]

46. L-cysteinylglycine diffusion extracellular to periplasm (CGLYtex)
   L-cysteinylglycine [extracellular] ⇌ L-cysteinylglycine [periplasm]

47. L-cysteinylglycine transport via ABC system, periplasmatic (CGLYabcpp)
   ATP [cytoplasm] + L-cysteinylglycine [periplasm] + H2O [cytoplasm] → ADP [cytoplasm] + L-cysteinylglycine [cytoplasm] + H+ [cytoplasm] + phosphate [cytoplasm]

48. Choline diffusion extracellular to periplasm (CHOLtex)
   Choline [extracellular] ⇌ Choline [periplasm]

49. choline transport via proton symport, reversible, periplasmatic (CHLt2rpp)
   Choline [periplasm] + H+ [periplasm] ⇌ Choline [cytoplasm] + H+ [cytoplasm]

50. Citrate diffusion extracellular to periplasm (CITtex)
   Citrate [extracellular] ⇌ Citrate [periplasm]

51. iron (III) dicitrate transport via ABC system, periplasmatic (FEDCabcpp)
   ATP [cytoplasm] + 2 Citrate [periplasm] + Fe3+ [periplasm] + H2O [cytoplasm] → ADP [cytoplasm] + 2 Citrate [cytoplasm] + Fe3+ [cytoplasm] + H+ [cytoplasm] + phosphate [cytoplasm]

52. Chloride diffusion extracellular to periplasm (CLtex)
   Chloride [extracellular] ⇌ Chloride [periplasm]

53. Major Facilitator(MFS) TCDB:2.A.1.14.6, periplasmatic (r2137pp)
   Chloride [periplasm] ⇌ Chloride [cytoplasm]

54. carbon dioxide diffusion extracellular to periplasm (CO2tex)
   CO2 [extracellular] ⇌ CO2 [periplasm]

55. CO2 Transporter via Diffusion, periplasmatic (CO2tpp)
   CO2 [periplasm] ⇌ CO2 [cytoplasm]

56. Co2+ diffusion extracellular to periplasm (COBALT2tex)
   Co2+ [extracellular] ⇌ Co2+ [periplasm]

57. cobalt transport in/out via permease (no H+), periplasmatic (COBALTt5pp)
   Co2+ [cytoplasm] ⇌ Co2+ [periplasm]

58. Cu2+ diffusion extracellular to periplasm (CU2tex)
   Cu2+ [extracellular] ⇌ Cu2+ [periplasm]

59. Copper transport via ABC system, periplasmatic (Cuabcpp)
   ATP [cytoplasm] + Cu2+ [periplasm] + H2O [cytoplasm] → ADP [cytoplasm] + Cu2+ [cytoplasm] + H+ [cytoplasm] + phosphate [cytoplasm]

60. Copper export via ATPase, periplasmatic (Cut1pp)
   ATP [cytoplasm] + Cu2+ [cytoplasm] + H2O [cytoplasm] → ADP [cytoplasm] + Cu2+ [periplasm] + H+ [cytoplasm] + phosphate [cytoplasm]

61. Fe2+ diffusion extracellular to periplasm (FE2tex)
   Fe2+ [extracellular] ⇌ Fe2+ [periplasm]

62. iron (II) transport via ABC system, periplasmatic (FE2abcpp)
   ATP [cytoplasm] + Fe2+ [periplasm] + H2O [cytoplasm] → ADP [cytoplasm] + Fe2+ [cytoplasm] + H+ [cytoplasm] + phosphate [cytoplasm]

63. Fe3+ diffusion extracellular to periplasm (FE3tex)
   Fe3+ [extracellular] ⇌ Fe3+ [periplasm]

64. iron (III) transport via ABC system, periplasmatic (FE3abcpp), EC 3.6.3.30
   ATP [cytoplasm] + Fe3+ [periplasm] + H2O [cytoplasm] → ADP [cytoplasm] + Fe3+ [cytoplasm] + H+ [cytoplasm] + phosphate [cytoplasm]

65. Folate diffusion extracellular to periplasm (FOLtex)
   Folate [extracellular] ⇌ Folate [periplasm]

66. FOLt, periplasmatic (FOLtpp)
   Folate [periplasm] + H+ [periplasm] ⇌ Folate [cytoplasm] + H+ [cytoplasm]

67. glycolaldehyde diffusion extracellular to periplasm (GCALDtex)
   glycolaldehyde [extracellular] ⇌ glycolaldehyde [periplasm]

68. Glycoaldehydye reversible transport, periplasmatic (GCALDtpp)
   glycolaldehyde [periplasm] ⇌ glycolaldehyde [cytoplasm]

69. L-glutamate diffusion extracellular to periplasm (GLU_Ltex)
   L-glutamate [extracellular] ⇌ L-glutamate [periplasm]

70. L-glutamate transport via ABC system, periplasmatic (GLUabcpp), EC 3.6.3.21
   ATP [cytoplasm] + L-glutamate [periplasm] + H2O [cytoplasm] → ADP [cytoplasm] + L-glutamate [cytoplasm] + H+ [cytoplasm] + phosphate [cytoplasm]

71. Na+/glutamate symport (reversible), periplasmatic (GLUt4rpp)
   L-glutamate [periplasm] + Sodium [periplasm] ⇌ L-glutamate [cytoplasm] + Sodium [cytoplasm]

72. Glycyl-L-asparagine diffusion extracellular to periplasm (GLYASNtex)
   Glycyl-L-asparagine [extracellular] ⇌ Glycyl-L-asparagine [periplasm]

73. Glycyl-L-asparagine transport via ABC system, periplasmatic (GLYASNabcpp)
   ATP [cytoplasm] + Glycyl-L-asparagine [periplasm] + H2O [cytoplasm] → ADP [cytoplasm] + Glycyl-L-asparagine [cytoplasm] + H+ [cytoplasm] + phosphate [cytoplasm]

74. Glycyl-L-aspartate diffusion extracellular to periplasm (GLYASPtex)
   Glycyl-L-aspartate [extracellular] ⇌ Glycyl-L-aspartate [periplasm]

75. Glycyl-L-aspartate transport via ABC system, periplasmatic (GLYASPabcpp)
   ATP [cytoplasm] + Glycyl-L-aspartate [periplasm] + H2O [cytoplasm] → ADP [cytoplasm] + Glycyl-L-aspartate [cytoplasm] + H+ [cytoplasm] + phosphate [cytoplasm]

76. glycine betaine diffusion extracellular to periplasm (GLYBtex)
   glycine betaine [extracellular] ⇌ glycine betaine [periplasm]

77. Glycine betaine transport via proton symport, reversible, periplasmatic (GLYBt2rpp)
   glycine betaine [periplasm] + H+ [periplasm] ⇌ glycine betaine [cytoplasm] + H+ [cytoplasm]

78. Gly-Cys diffusion extracellular to periplasm (GLYCYStex)
   Gly-Cys [extracellular] ⇌ Gly-Cys [periplasm]

79. Gly-Cys ABC transporter, periplasmatic (GLYCYSabcpp)
   ATP [cytoplasm] + Gly-Cys [periplasm] + H2O [cytoplasm] → ADP [cytoplasm] + Gly-Cys [cytoplasm] + H+ [cytoplasm] + phosphate [cytoplasm]

80. Glycyl-L-glutamine diffusion extracellular to periplasm (GLYGLNtex)
   Glycyl-L-glutamine [extracellular] ⇌ Glycyl-L-glutamine [periplasm]

81. Glycyl-L-glutamine transport via ABC system, periplasmatic (GLYGLNabcpp)
   ATP [cytoplasm] + Glycyl-L-glutamine [periplasm] + H2O [cytoplasm] → ADP [cytoplasm] + Glycyl-L-glutamine [cytoplasm] + H+ [cytoplasm] + phosphate [cytoplasm]

82. Glycyl-L-glutamate diffusion extracellular to periplasm (GLYGLUtex)
   Glycyl-L-glutamate [extracellular] ⇌ Glycyl-L-glutamate [periplasm]

83. Glycyl-L-glutamate transport via ABC system, periplasmatic (GLYGLUabcpp)
   ATP [cytoplasm] + Glycyl-L-glutamate [periplasm] + H2O [cytoplasm] → ADP [cytoplasm] + Glycyl-L-glutamate [cytoplasm] + H+ [cytoplasm] + phosphate [cytoplasm]

84. Glycylleucine diffusion extracellular to periplasm (GLYLEUtex)
   Glycylleucine [extracellular] ⇌ Glycylleucine [periplasm]

85. Transport of Glycylleucine by the Apical Pept1 Amino Acid Transporters, periplasmatic (GLYLEUPEPT1tcpp)
   Glycylleucine [periplasm] + H+ [periplasm] → Glycylleucine [cytoplasm] + H+ [cytoplasm]

86. Glycyl-L-methionine diffusion extracellular to periplasm (GLYMETtex)
   Glycyl-L-methionine [extracellular] ⇌ Glycyl-L-methionine [periplasm]

87. Glycyl-L-methionine transport via ABC system, periplasmatic (GLYMETabcpp)
   ATP [cytoplasm] + Glycyl-L-methionine [periplasm] + H2O [cytoplasm] → ADP [cytoplasm] + Glycyl-L-methionine [cytoplasm] + H+ [cytoplasm] + phosphate [cytoplasm]

88. Glycylphenylalanine diffusion extracellular to periplasm (GLYPHEtex)
   Glycylphenylalanine [extracellular] ⇌ Glycylphenylalanine [periplasm]

89. Glycyl-L-phenylalanine transport via ABC system, periplasmatic (GLYPHEabcpp)
   ATP [cytoplasm] + Glycylphenylalanine [periplasm] + H2O [cytoplasm] → ADP [cytoplasm] + Glycylphenylalanine [cytoplasm] + H+ [cytoplasm] + phosphate [cytoplasm]

90. Glycylproline diffusion extracellular to periplasm (GLYPROtex)
   Glycylproline [extracellular] ⇌ Glycylproline [periplasm]

91. Glycyl-L-proline transport via ABC system, periplasmatic (GLYPROabcpp)
   ATP [cytoplasm] + Glycylproline [periplasm] + H2O [cytoplasm] → ADP [cytoplasm] + Glycylproline [cytoplasm] + H+ [cytoplasm] + phosphate [cytoplasm]

92. Glycyl-L-tyrosine diffusion extracellular to periplasm (GLYTYRtex)
   Glycyl-L-tyrosine [extracellular] ⇌ Glycyl-L-tyrosine [periplasm]

93. Glycyl-L-tyrosine transport via ABC system, periplasmatic (GLYTYRabcpp)
   ATP [cytoplasm] + Glycyl-L-tyrosine [periplasm] + H2O [cytoplasm] → ADP [cytoplasm] + Glycyl-L-tyrosine [cytoplasm] + H+ [cytoplasm] + phosphate [cytoplasm]

94. Water diffusion extracellular to periplasm (H2Otex)
   H2O [extracellular] ⇌ H2O [periplasm]

95. H2O Transport via Diffusion, periplasmatic (H2Otpp)
   H2O [periplasm] ⇌ H2O [cytoplasm]

96. Mercury (Hg+2) ABC transporter, periplasmatic (HG2abcpp)
   ATP [cytoplasm] + H2O [cytoplasm] + Hg2+ [cytoplasm] → ADP [cytoplasm] + H+ [cytoplasm] + Hg2+ [periplasm] + phosphate [cytoplasm]

97. Hg2+ diffusion extracellular to periplasm (HG2tex)
   Hg2+ [extracellular] ⇌ Hg2+ [periplasm]

98. L-histidine diffusion extracellular to periplasm (HIS_Ltex)
   L-histidine [extracellular] ⇌ L-histidine [periplasm]

99. L-histidine transport via ABC system, periplasmatic (HISabcpp), EC 3.6.3.21
   ATP [cytoplasm] + H2O [cytoplasm] + L-histidine [periplasm] → ADP [cytoplasm] + H+ [cytoplasm] + L-histidine [cytoplasm] + phosphate [cytoplasm]

100. proton diffusion extracellular to periplasm (Htex)
   H+ [extracellular] ⇌ H+ [periplasm]

101. potassium diffusion extracellular to periplasm (Ktex)
   potassium [extracellular] ⇌ potassium [periplasm]

102. L-lactate diffusion extracellular to periplasm (LAC_Ltex)
   L-lactate [extracellular] ⇌ L-lactate [periplasm]

103. L-Lactate Reversible Transport via Proton Symport, periplasmatic (L_LACt2rpp)
   H+ [periplasm] + L-lactate [periplasm] ⇌ H+ [cytoplasm] + L-lactate [cytoplasm]

104. L-leucine diffusion extracellular to periplasm (LEU_Ltex)
   L-leucine [extracellular] ⇌ L-leucine [periplasm]

105. L-leucine reversible transport via proton symport, periplasmatic (LEUt2rpp)
   H+ [periplasm] + L-leucine [periplasm] ⇌ H+ [cytoplasm] + L-leucine [cytoplasm]

106. (S)-malate(2-) diffusion extracellular to periplasm (MAL_Ltex)
   L-malate [extracellular] ⇌ L-malate [periplasm]

107. na1[c]/malate symporter, periplasmatic (MALNAtpp)
   L-malate [periplasm] + Sodium [periplasm] ⇌ L-malate [cytoplasm] + Sodium [cytoplasm]

108. L-malate reversible transport via proton symport, periplasmatic (MALt2rpp)
   H+ [periplasm] + L-malate [periplasm] ⇌ H+ [cytoplasm] + L-malate [cytoplasm]

109. L-methionyl-L-alanine diffusion extracellular to periplasm (METALAtex)
   L-methionyl-L-alanine [extracellular] ⇌ L-methionyl-L-alanine [periplasm]

110. L-methionyl-L-alanine transport via ABC system, periplasmatic (METALAabcpp)
   ATP [cytoplasm] + H2O [cytoplasm] + L-methionyl-L-alanine [periplasm] → ADP [cytoplasm] + H+ [cytoplasm] + L-methionyl-L-alanine [cytoplasm] + phosphate [cytoplasm]

111. L-methionine-R-sulfoxide diffusion extracellular to periplasm (METSOX_R_Ltex)
   L-methionine-R-sulfoxide [extracellular] ⇌ L-methionine-R-sulfoxide [periplasm]

112. L-methionine R-oxide transport via ABC system, periplasmatic (METSOX2abcpp)
   ATP [cytoplasm] + H2O [cytoplasm] + L-methionine-R-sulfoxide [periplasm] → ADP [cytoplasm] + H+ [cytoplasm] + L-methionine-R-sulfoxide [cytoplasm] + phosphate [cytoplasm]

113. L-Methionine Sulfoxide diffusion extracellular to periplasm (METSOX_S_Ltex)
   L-Methionine Sulfoxide [extracellular] ⇌ L-Methionine Sulfoxide [periplasm]

114. L-methionine S-oxide transport via ABC system, periplasmatic (METSOX1abcpp)
   ATP [cytoplasm] + H2O [cytoplasm] + L-Methionine Sulfoxide [periplasm] → ADP [cytoplasm] + H+ [cytoplasm] + L-Methionine Sulfoxide [cytoplasm] + phosphate [cytoplasm]

115. D-Methionine diffusion extracellular to periplasm (MET_Dtex)
   D-Methionine [extracellular] ⇌ D-Methionine [periplasm]

116. D-methionine transport via ABC system, periplasmatic (METDabcpp)
   ATP [cytoplasm] + H2O [cytoplasm] + D-Methionine [periplasm] → ADP [cytoplasm] + H+ [cytoplasm] + D-Methionine [cytoplasm] + phosphate [cytoplasm]

117. L-methionine diffusion extracellular to periplasm (MET_Ltex)
   L-methionine [extracellular] ⇌ L-methionine [periplasm]

118. L-methionine transport via ABC system, periplasmatic (METabcpp)
   ATP [cytoplasm] + H2O [cytoplasm] + L-methionine [periplasm] → ADP [cytoplasm] + H+ [cytoplasm] + L-methionine [cytoplasm] + phosphate [cytoplasm]

119. magnesium diffusion extracellular to periplasm (MG2tex)
   magnesium [extracellular] ⇌ magnesium [periplasm]

120. magnesium transport via ABC system, periplasmatic (MG2abcpp)
   ATP [cytoplasm] + H2O [cytoplasm] + magnesium [periplasm] → ADP [cytoplasm] + H+ [cytoplasm] + magnesium [cytoplasm] + phosphate [cytoplasm]

121. magnesium transport in/out via permease (no H+), periplasmatic (MGt5pp)
   magnesium [cytoplasm] ⇌ magnesium [periplasm]

122. Mn2+ diffusion extracellular to periplasm (MN2tex)
   Mn2+ [extracellular] ⇌ Mn2+ [periplasm]

123. manganese transport via ABC system, periplasmatic (MNabcpp)
   ATP [cytoplasm] + H2O [cytoplasm] + Mn2+ [periplasm] → ADP [cytoplasm] + H+ [cytoplasm] + Mn2+ [cytoplasm] + phosphate [cytoplasm]

124. Menaquinone 7 diffusion extracellular to periplasm (MQN7tex)
   Menaquinone 7 [extracellular] ⇌ Menaquinone 7 [periplasm]

125. Menaquinone secretion (menaquinone 7), periplasmatic (MK7tepp)
   Menaquinone 7 [periplasm] → Menaquinone 7 [cytoplasm]

126. Sodium diffusion extracellular to periplasm (NA1tex)
   Sodium [extracellular] ⇌ Sodium [periplasm]

127. sodium transport out via proton antiport, periplasmatic (NAt3pp)
   H+ [periplasm] + Sodium [cytoplasm] → H+ [cytoplasm] + Sodium [periplasm]

128. Transport of Ammonium ion, periplasmatic (NH4tbpp)
   Ammonium [periplasm] ⇌ Ammonium [cytoplasm]

129. Ammonium diffusion extracellular to periplasm (NH4tex)
   Ammonium [extracellular] ⇌ Ammonium [periplasm]

130. NMN diffusion extracellular to periplasm (NMNtex)
   NMN [extracellular] ⇌ NMN [periplasm]

131. NMN permease, periplasmatic (NMNPpp)
   NMN [periplasm] → NMN [cytoplasm]

132. Nitrite diffusion extracellular to periplasm (NO2tex)
   Nitrite [extracellular] ⇌ Nitrite [periplasm]

133. nitrite transport in via proton symport, reversible, periplasmatic (NO2t2rpp)
   H+ [periplasm] + Nitrite [periplasm] ⇌ H+ [cytoplasm] + Nitrite [cytoplasm]

134. Nitrate diffusion extracellular to periplasm (NO3tex)
   Nitrate [extracellular] ⇌ Nitrate [periplasm]

135. nitrate transport in via proton symport, periplasmatic (NO3t2pp)
   H+ [periplasm] + Nitrate [periplasm] → H+ [cytoplasm] + Nitrate [cytoplasm]

136. O2 transport in via diffusion, periplasmatic (O2t5ipp)
   O2 [periplasm] → O2 [cytoplasm]

137. O2 diffusion extracellular to periplasm (O2tex)
   O2 [extracellular] ⇌ O2 [periplasm]

138. Oxalate secretion by diffusion, periplasmatic (OXAtepp)
   oxalate(2-) [cytoplasm] → oxalate(2-) [periplasm]

139. oxalate(2-) diffusion extracellular to periplasm (OXAtex)
   oxalate(2-) [extracellular] ⇌ oxalate(2-) [periplasm]

140. Lead diffusion extracellular to periplasm (PBtex)
   Lead [extracellular] ⇌ Lead [periplasm]

141. Lead (Pb+2) ABC transporter, periplasmatic (PBtpp)
   ATP [cytoplasm] + H2O [cytoplasm] + Lead [cytoplasm] → ADP [cytoplasm] + H+ [cytoplasm] + Lead [periplasm] + phosphate [cytoplasm]

142. Protoheme diffusion extracellular to periplasm (PHEMEtex)
   Protoheme [extracellular] ⇌ Protoheme [periplasm]

143. Heme transport via ABC system, periplasmatic (HEMEtipp)
   ATP [cytoplasm] + H2O [cytoplasm] + Protoheme [periplasm] → ADP [cytoplasm] + H+ [cytoplasm] + Protoheme [cytoplasm] + phosphate [cytoplasm]

144. L-phenylalanine diffusion extracellular to periplasm (PHE_Ltex)
   L-phenylalanine [extracellular] ⇌ L-phenylalanine [periplasm]

145. L-phenylalanine reversible transport via proton symport, periplasmatic (PHEt2rpp)
   H+ [periplasm] + L-phenylalanine [periplasm] ⇌ H+ [cytoplasm] + L-phenylalanine [cytoplasm]

146. phosphate transport via ABC system, periplasmatic (PIabcpp)
   ATP [cytoplasm] + H2O [cytoplasm] + phosphate [periplasm] → ADP [cytoplasm] + H+ [cytoplasm] + 2 phosphate [cytoplasm]

147. PIt6b irreversible, periplasmatic (PIt6bipp)
   H+ [periplasm] + phosphate [periplasm] → H+ [cytoplasm] + phosphate [cytoplasm]

148. PIt7ir, periplasmatic (PIt7irpp)
   3 Sodium [periplasm] + phosphate [periplasm] → 3 Sodium [cytoplasm] + phosphate [cytoplasm]

149. hydrogenphosphate diffusion extracellular to periplasm (PItex)
   phosphate [extracellular] ⇌ phosphate [periplasm]

150. Diphosphate export via proton symport, periplasmatic (PPIt2epp)
   H+ [cytoplasm] + Diphosphate [cytoplasm] → H+ [periplasm] + Diphosphate [periplasm]

151. Diphosphate diffusion extracellular to periplasm (PPItex)
   Diphosphate [extracellular] ⇌ Diphosphate [periplasm]

152. L-proline diffusion extracellular to periplasm (PRO_Ltex)
   L-proline [extracellular] ⇌ L-proline [periplasm]

153. proline transporter, periplasmatic (PROt4rpp)
   Sodium [periplasm] + L-proline [periplasm] ⇌ Sodium [cytoplasm] + L-proline [cytoplasm]

154. Riboflavin diffusion extracellular to periplasm (RIBFLVtex)
   Riboflavin [extracellular] ⇌ Riboflavin [periplasm]

155. riboflavin transport in via proton symport reversible, periplasmatic (RIBFLVt2rpp)
   H+ [periplasm] + Riboflavin [periplasm] ⇌ H+ [cytoplasm] + Riboflavin [cytoplasm]

156. L-serine diffusion extracellular to periplasm (SER_Ltex)
   L-serine [extracellular] ⇌ L-serine [periplasm]

157. L-serine reversible transport via proton symport, periplasmatic (SERt2rpp)
   H+ [periplasm] + L-serine [periplasm] ⇌ H+ [cytoplasm] + L-serine [cytoplasm]

158. sulfate diffusion extracellular to periplasm (SO4tex)
   sulfate [extracellular] ⇌ sulfate [periplasm]

159. sulfate transport in via proton symport, periplasmatic (SO4t2pp)
   H+ [periplasm] + sulfate [periplasm] ⇌ H+ [cytoplasm] + sulfate [cytoplasm]

160. sulfate transport via ABC system, periplasmatic (SULabcpp), EC 3.6.3.25
   ATP [cytoplasm] + H2O [cytoplasm] + sulfate [periplasm] → ADP [cytoplasm] + H+ [cytoplasm] + phosphate [cytoplasm] + sulfate [cytoplasm]

161. Spermidine diffusion extracellular to periplasm (SPMDtex)
   Spermidine [extracellular] ⇌ Spermidine [periplasm]

162. spermidine transport via ABC system, periplasmatic (SPMDabcpp), EC 3.6.3.31
   ATP [cytoplasm] + H2O [cytoplasm] + Spermidine [periplasm] → ADP [cytoplasm] + H+ [cytoplasm] + phosphate [cytoplasm] + Spermidine [cytoplasm]

163. Succinate diffusion extracellular to periplasm (SUCCtex)
   Succinate [extracellular] ⇌ Succinate [periplasm]

164. succinate transport via proton symport, periplasmatic (SUCCt2rpp)
   H+ [periplasm] + Succinate [periplasm] ⇌ H+ [cytoplasm] + Succinate [cytoplasm]

165. thiosulfate(2-) diffusion extracellular to periplasm (TSULtex)
   thiosulfate(2-) [extracellular] ⇌ thiosulfate(2-) [periplasm]

166. thiosulfate transport via ABC system, periplasmatic (TSULabcpp), EC 3.6.3.25
   ATP [cytoplasm] + H2O [cytoplasm] + thiosulfate(2-) [periplasm] → ADP [cytoplasm] + H+ [cytoplasm] + phosphate [cytoplasm] + thiosulfate(2-) [cytoplasm]

167. L-tyrosine diffusion extracellular to periplasm (TYR_Ltex)
   L-tyrosine [extracellular] ⇌ L-tyrosine [periplasm]

168. L-tyrosine reversible transport via proton symport, periplasmatic (TYRt2rpp)
   H+ [periplasm] + L-tyrosine [periplasm] ⇌ H+ [cytoplasm] + L-tyrosine [cytoplasm]

169. uracil diffusion extracellular to periplasm (URAtex)
   uracil [extracellular] ⇌ uracil [periplasm]

170. uracil transport in via proton symport reversible, periplasmatic (URAt2rpp)
   H+ [periplasm] + uracil [periplasm] ⇌ H+ [cytoplasm] + uracil [cytoplasm]